Organism: Rattus norvegicus (translated from human by orthology)
Modification: phosphorylation
Evidence: text mining, prediction, high-throughput screens or automatic expansion of pathway diagrams; not curated as such by hand; the effect may be indirect

Proteins and sites reported downstream:
1. Ryr2: Ser2798 [Sparser; PMID 21798098]; Ser2810 [Sparser; PMID 21798098]
2. Stat3: Tyr705 [Sparser; PMID 22291922]

Upstream protein: A6KFR9